Photosynthesis > photophosphorylation > cytochrome b6/f complex > Rieske iron-sulfur component PetC
Solanum lycopersicum, MapMan bin assignment (PLAZA 5.0)

Identifier: 1.1.2.3
Parent bin: Photosynthesis > photophosphorylation > cytochrome b6/f complex

Genes assigned to this bin (1):
- LOC101243864 (cytochrome b6-f complex iron-sulfur subunit, chloroplastic)
